Serine biosynthesis in Streptantibioticus cattleyicolor NRRL 8057 DSM 46488

Genome GCF_000237305.1 (Actinomycetota); 4 of 4 orthologous groups present.

- SerA, Phosphoglycerate dehydrogenase (COG0111; EC 1.1.1.95): SCAT_RS07650 (WP_014152068.1, 328 aa), SCAT_RS07985 (WP_014152141.1, 321 aa), SCAT_RS21800 (WP_014143647.1, 332 aa), SCAT_RS28630 (WP_014145047.1, 320 aa), SCAT_RS28655 (WP_014145052.1, 529 aa), SCAT_RS28765 (WP_014145074.1, 339 aa)
  (2R)-3-phosphoglycerate + NAD(+) = 3-phosphooxypyruvate + NADH + H(+)
- SerC, Phosphoserine aminotransferase (COG1932; EC 2.6.1.52): SCAT_RS19405 (WP_014143148.1, 372 aa)
  (1) O-phospho-L-serine + 2-oxoglutarate = 3-phosphooxypyruvate + L-glutamate. (2) 4-(phosphooxy)-L-threonine + 2-oxoglutarate = (R)-3-hydroxy-2-oxo-4-phosphooxybutanoate + L-glutamate
- SerB, Phosphoserine phosphatase (COG0560; EC 3.1.3.3): SCAT_RS12800 (WP_014141766.1, 415 aa), SCAT_RS21600 (WP_014143607.1, 289 aa), SCAT_RS23060 (WP_014143901.1, 209 aa), SCAT_RS24290 (WP_014144142.1, 305 aa), SCAT_RS35365 (WP_014146446.1, 232 aa)
  (1) O-phospho-L-serine + H2O = L-serine + phosphate. (2) O-phospho-D-serine + H2O = D-serine + phosphate
- GlyA, Glycine/serine hydroxymethyltransferase (COG0112; EC 2.1.2.1): SCAT_RS02660 (WP_014151017.1, 634 aa), SCAT_RS25900 (WP_014144470.1, 423 aa), SCAT_RS27945 (WP_014144899.1, 434 aa), SCAT_RS28470 (WP_014145014.1, 419 aa)
  (6R)-5,10-methylene-5,6,7,8-tetrahydrofolate + glycine + H2O = (6S)-5,6,7,8-tetrahydrofolate + L-serine
